AGORA2 Bacteroides acidifaciens ERR2221208: Vitamin B12 metabolism
Organism: Bacteroides acidifaciens ERR2221208
6 reactions.

- ATP + Cobinamide + H+ <-> Adenosyl cobinamide + triphosphate(5-) in the cytosol. Cobinamide adenyltransferase (EC 2.5.1.17), no gene assigned.
- Adenosyl cobinamide + ATP -> Adenosyl cobinamide phosphate + ADP + H+ in the cytosol. Adenosyl cobinamide kinase (EC 2.7.1.156), no gene assigned.
- Adenosyl cobinamide phosphate + GTP + H+ -> Adenosine-GDP-cobinamide + Diphosphate in the cytosol. Adenosyl cobinamide phosphate guanyltransferase (EC 2.7.1.156), no gene assigned.
- Adenosine-GDP-cobinamide + N1-(alpha-D-ribosyl)-5,6-dimethylbenzimidazole -> Adenosylcobalamin + GMP + H+ in the cytosol. Adenosylcobalamin 5-phosphate synthase (EC 3.1.3.73), no gene assigned.
- 2 S-Adenosyl-L-methionine + Coproporphyrinogen III -> 2 CO2 + 2 5-Deoxyadenosine + 2 L-methionine + Protoporphyrinogen IX in the cytosol. Oxygen Independent coproporphyrinogen-III oxidase (EC 1.3.99.22), no gene assigned.
- N1-(5-Phospho-alpha-D-ribosyl)-5,6-dimethylbenzimidazole + H2O -> phosphate + N1-(alpha-D-ribosyl)-5,6-dimethylbenzimidazole in the cytosol. alpha-ribazole 5-phosphate phosphatase (EC 3.1.3.-), no gene assigned.